L-isoleucine biosynthesis in Amycolatopsis alkalitolerans

Class: Amino-acid biosynthesis. Proteins placed by automatic annotation (unreviewed entries).

Sub-pathway: 2-oxobutanoate from L-threonine
Step 1 of 1: threonine ammonia-lyase (EC 4.3.1.19). Genes: ilvA (FG385_08515, A0A5C4M6Z9), FG385_01155 (A0A5C4M9K6)
  L-threonine = 2-oxobutanoate + NH4(+) [RHEA:22108]

Sub-pathway: 2-oxobutanoate from pyruvate
Step 1 of 3: (R)-citramalate synthase (EC 2.3.3.21). Genes: FG385_21990 (A0A5C4LWN9)
  pyruvate + acetyl-CoA + H2O = (3R)-citramalate + CoA + H(+) [RHEA:19045]

Sub-pathway: L-isoleucine from 2-oxobutanoate
Step 1 of 4: acetolactate synthase (EC 2.2.1.6). Genes: FG385_21955 (A0A5C4LVI5), ilvN (FG385_21960, A0A5C4LVN1)
  2 pyruvate + H(+) = (2S)-2-acetolactate + CO2 [RHEA:25249]
Step 2 of 4: ketol-acid reductoisomerase (NADP(+)) (EC 1.1.1.86); ketol-acid reductoisomerase [NAD(P)(+)] (EC 1.1.1.383). Genes: ilvC (FG385_21965, A0A5C4LXR8)
  (2R)-2,3-dihydroxy-3-methylbutanoate + NADP(+) = (2S)-2-acetolactate + NADPH + H(+) [RHEA:22068]
  (2R,3R)-2,3-dihydroxy-3-methylpentanoate + NADP(+) = (S)-2-ethyl-2-hydroxy-3-oxobutanoate + NADPH + H(+) [RHEA:13493]
Step 3 of 4: dihydroxy-acid dehydratase (EC 4.2.1.9). Genes: ilvD (FG385_21915, A0A5C4LYG4)
  (2R,3R)-2,3-dihydroxy-3-methylpentanoate = (S)-3-methyl-2-oxopentanoate + H2O [RHEA:27694]
  (2R)-2,3-dihydroxy-3-methylbutanoate = 3-methyl-2-oxobutanoate + H2O [RHEA:24809]
Step 4 of 4: branched-chain-amino-acid transaminase (EC 2.6.1.42). Genes: FG385_19415 (A0A5C4LWJ8)
  L-isoleucine + 2-oxoglutarate = (S)-3-methyl-2-oxopentanoate + L-glutamate [RHEA:24801]
  L-valine + 2-oxoglutarate = 3-methyl-2-oxobutanoate + L-glutamate [RHEA:24813]
  L-leucine + 2-oxoglutarate = 4-methyl-2-oxopentanoate + L-glutamate [RHEA:18321]
